Pentose and glucuronate interconversion in Maribacter aquivivus

Class: Carbohydrate metabolism. Proteins placed by automatic annotation (unreviewed entries).

Member: mannonate dehydratase (EC 4.2.1.8). Genes: uxuA (SAMN04488007_1653, A0A1M6MLW4)
  D-mannonate = 2-dehydro-3-deoxy-D-gluconate + H2O [RHEA:20097]
Member: glucuronate isomerase (EC 5.3.1.12). Genes: uxaC (SAMN04488007_1640, A0A1M6ML33)
  aldehydo-D-galacturonate = keto-D-tagaturonate [RHEA:27702]
  D-glucuronate = D-fructuronate [RHEA:13049]
